A KEGG organism pathway
Organism: Xanthobacter versatilis (Prokaryotes > Bacteria > Alphaproteobacteria > Xanthobacter)
Genes are placed on KEGG's reference pathway by orthology. The organism may not use every step.

Reaction sequence 1 (genes listed for only part of it):
1) D-Galactose <=> alpha-D-Galactose (R10619, EC 5.1.3.3). Catalysed by aldose 1-epimerase: Xaut_1020.
2) alpha-D-Galactose => alpha-D-Galactose 1-phosphate. Reaction R01092. No gene is listed for this step.
3) alpha-D-Galactose 1-phosphate + UDP-glucose <=> UDP-alpha-D-galactose + D-Glucose 1-phosphate. Reaction R00955. No gene is listed for this step.
4) UDP-alpha-D-galactose <=> UDP-glucose. UDP-glucose <=> UDP-alpha-D-galactose (R00291, EC 5.1.3.2). Catalysed by UDP-glucose 4-epimerase: Xaut_2697, Xaut_4679.

Further reactions:
- alpha-D-Glucose <=> alpha-D-Glucose 6-phosphate. ATP + alpha-D-Glucose <=> ADP + alpha-D-Glucose 6-phosphate (R01786, EC 2.7.1.2). Catalysed by glucokinase: Xaut_2047, Xaut_4319.
- D-Glucose 1-phosphate <=> UDP-glucose. UTP + D-Glucose 1-phosphate <=> Diphosphate + UDP-glucose (R00289, EC 2.7.7.9). Catalysed by UTP--glucose-1-phosphate uridylyltransferase: Xaut_0389.
- D-Glucose 1-phosphate <=> alpha-D-Glucose 6-phosphate (R00959, EC 5.4.2.2). Catalysed by phosphomannomutase / phosphoglucomutase: Xaut_1929.

This pathway is Galactose metabolism - Xanthobacter versatilis.
KEGG pathway xau00052
Class: Metabolism > Carbohydrate metabolism
